Organism: Rattus rattus
Source: Rat Genome Database Pathway Ontology annotations
Evidence codes: ISO sequence orthology

Genes annotated directly: ISO from SMPDB (35):
Gucy1b1, Hprt1, Prps1l1, Gmpr, Dguok, Pfas, Nme6, Impdh1, Gda, Nudt5, Itpa, Pnp, Ak1, Rrm2, Ada, Xdh, Rrm1, Paics, Atad1, Pde4d, Pde10a, Ampd1, Adsl, Nudt2, Gart,
Ppat, Gmps, Adss2, Nt5c2, Aprt, Entpd5, Atic, Entpd8, Adcy10, Gucy1a2

Pathway: xanthinuria type II pathway
Xanthinuria is a rare genetic disorder due to alterations in the purine metabolic pathway causing accumulation of xanthine and resulting in a range of symptoms.  Of the two types of clinically related disorders, type II is caused by genetic defects in the xanthine dehydrogenase and aldehyde dehydrogenase enzymes.
Identifier: PW:0001592
Synonyms: xanthinuria disease pathway, type II
Parent terms: is a xanthinuria pathway
